Methionine and cysteine metabolism in Yokenella regensburgei ATCC 43003
Subsystem of AGORA2 Yokenella regensburgei ATCC 43003, a genome-scale metabolic model of Yokenella regensburgei ATCC 43003, version 2.01. It holds 25 reactions and 31 genes.

reaction | equation | compartment | EC | gene rule | PMID
Methyltransferase | 5 Methyltetrahydropteroyltri L glutamate + S-Adenosyl-L-homocysteine + proton ⇌ S-Adenosyl-L-methionine + Tetrahydropteroyltri L glutamate | cytosol | 2.1.1.- | g.23117.CDS.13 | -
Adenosylhomocysteinase | S-Adenosyl-L-homocysteine + Water ⇌ Adenosine + L-homocysteine | cytosol | 3.3.1.1 | g.23117.CDS.3656 | -
Cystathionine Beta-Synthase | L-homocysteine + L-serine → L-cystathionine + Water | cytosol | 4.2.1.22 | 1002368.3.1604_8.peg or 1002368.3.2134_7.peg or 1002368.3.4212_5.peg or 1002368.3.4217_7.peg | -
Cystathionine G-Lyase | L-cystathionine + Water → 2-Oxobutanoate + L-cysteine + Ammonium | cytosol | 4.4.1.1 | g.23117.CDS.1309 | -
Cysteine Desulfhydrase | L-cysteine + Water → Hydrogen sulfide + Ammonium + Pyruvate | cytosol | 4.4.1.1 | g.23117.CDS.1309 or g.23117.CDS.1223 | -
cysteine synthase | O-Acetyl-L-serine + Hydrogen sulfide → Acetate + L-cysteine + proton | cytosol | 2.5.1.47 | 1002368.3.1604_8.peg or 1002368.3.2134_7.peg or 1002368.3.4212_5.peg or 1002368.3.4217_7.peg | -
cysteine synthase (Thiosulfate) | O-Acetyl-L-serine + Reduced thioredoxin + thiosulfate(2-) ⇌ Acetate + L-cysteine + proton + Sulfite + Oxidized thioredoxin | cytosol | 2.5.1.47 | 1002368.3.peg.2134 or 1002368.3.peg.4212 or 1002368.3.peg.4217 | -
O-Acetyl-L-homoserine succinate-lyase (adding cysteine) | O-Acetyl-L-homoserine + L-cysteine → Acetate + L-cystathionine + proton | cytosol | 2.5.1.48 | 1002368.3.1335.peg | -
cystathionine b-lyase | L-cystathionine + Water → L-homocysteine + Ammonium + Pyruvate | cytosol | 4.4.1.8 | 1002368.3.1658_18.peg | -
Methionine Synthase | 5-Methyltetrahydrofolate + L-homocysteine → proton + L-methionine + 5,6,7,8-Tetrahydrofolate | cytosol | 2.1.1.13 | 1002368.3.105.peg | -
Methionine Adenosyltransferase | ATP + Water + L-methionine → S-Adenosyl-L-methionine + hydrogenphosphate + Diphosphate | cytosol | 2.5.1.6 | g.23117.CDS.1858 | -
methionine g lyase | Water + L-methionine → 2-Oxobutanoate + Methanethiol + Ammonium | cytosol | 4.4.1.11 | g.23117.CDS.3032 | -
L-methionine-S-oxide reductase, reversible | L-Methionine Sulfoxide + Reduced thioredoxin ⇌ Water + L-methionine + Oxidized thioredoxin | cytosol | 1.8.4.13, 1.8.4.14 | g.23117.CDS.163 | -
5 methyltetrahydropteroyltriglutamate homocysteine S methyltransferase | 5 Methyltetrahydropteroyltri L glutamate + L-homocysteine → L-methionine + Tetrahydropteroyltri L glutamate | cytosol | 2.1.1.14 | 1002368.3.49_18.peg | -
O-succinylhomoserine lyase reversible | L-cysteine + O-Succinyl-L-homoserine ⇌ L-cystathionine + proton + Succinate | cytosol | 4.2.99.9 | 1002368.3.peg.1335 | -
O-succinylhomoserine lyase (H2S), irreversible | Hydrogen sulfide + O-Succinyl-L-homoserine → proton + L-homocysteine + Succinate | cytosol | 4.2.99.9 | 1002368.3.peg.1335 | -
S-adenosylhomocysteine nucleosidase reversible | S-Adenosyl-L-homocysteine + Water ⇌ Adenine + S-Ribosyl-L-homocysteine | cytosol | 3.2.2.9 | g.23117.CDS.560 and g.23117.CDS.560 | -
S-ribosylhomocysteine cleavage enzyme | S-Ribosyl-L-homocysteine → 4,5-dihydroxy-2,3-pentanedione + L-homocysteine | cytosol | 4.4.1.21 | g.23117.CDS.776 | -
homoserine O-succinyltransferase | L-homoserine + Succinyl-CoA → Coenzyme A + O-Succinyl-L-homoserine | cytosol | 2.3.1.46 | 1002368.3.100.peg | -
O-succinylhomoserine lyase (elimination) | Water + O-Succinyl-L-homoserine → 2-Oxobutanoate + proton + Ammonium + Succinate | cytosol | - | g.23117.CDS.1628 | -
3-Mercaptolactate:NAD+ Oxidoreductase | 3-Mercaptolactate + Nicotinamide adenine dinucleotide ⇌ proton + 3-mercaptopyruvate + Nicotinamide adenine dinucleotide - reduced | cytosol | 1.1.1.27 | g.23117.CDS.969 | -
3-Mercaptopyruvate Sulfurtransferase | hydrogen cyanide + 3-mercaptopyruvate → proton + Pyruvate + thiocyanate | cytosol | 2.8.1.2 | g.23117.CDS.2439 | -
RE3009C | Phosphoadenosine phosphosulfate + Reduced thioredoxin → 2 proton + adenosine 3,5-bismonophosphate(4-) + Sulfite + Oxidized thioredoxin | cytosol | - | g.23117.CDS.1928 and unknown gene | -
Serine acetyltransferase (EC 2.3.1.30) | Acetyl-CoA + L-serine → O-Acetyl-L-serine + Coenzyme A | cytosol | 2.3.1.30 | 1002368.3.1143_1.peg or 1002368.3.3921_1.peg | -
L-Serine Ammonia-Lyase Ec:4.3.1.17 | L-serine → Ammonium + Pyruvate | cytosol | 4.3.1.17 | g.23117.CDS.2910 or g.23117.CDS.1079 or g.23117.CDS.1227 | -